Nonribosomal peptide structures - Cohnella herbarum
KEGG pathway cheb01054
Organism: Cohnella herbarum (Prokaryotes > Bacteria > Bacilli > Cohnella)
The steps and any description are KEGG's general ones. This genome's genes are matched to them by orthology.
Class: Metabolism > Metabolism of terpenoids and polyketides

Genes:
HH215_01250: amino acid adenylation domain-containing protein [K16124]
